Organism: Oryza glaberrima. Proteins placed by automatic annotation (unreviewed entries).

Sub-pathway: acetoacetate and fumarate from L-phenylalanine
Step 4 of 6: homogentisate 1,2-dioxygenase (EC 1.13.11.5). Genes: LOC127776426 (I1PYQ2)
  homogentisate + O2 = 4-maleylacetoacetate + H(+) [RHEA:15449]
Step 6 of 6: fumarylacetoacetase (EC 3.7.1.2). Genes: LOC127764670 (I1NY84)
  4-fumarylacetoacetate + H2O = acetoacetate + fumarate + H(+) [RHEA:10244]

Pathway: L-phenylalanine degradation (amino-acid degradation) in Oryza glaberrima.
